Organism: Nicotiana sylvestris
Source: PlantRegMap

Genes with the motif in their promoter (582):
LOC104210020 LOC104210021 LOC104210044 LOC104210082 LOC104210083 LOC104210296 LOC104210342 LOC104210345 LOC104210425 LOC104210474 LOC104210507 LOC104210611 LOC104210675 LOC104210691 LOC104210698 LOC104210708 LOC104210718 LOC104210821 LOC104210910 LOC104210925 LOC104210930 LOC104211188 LOC104211282 LOC104211289 LOC104211293
LOC104211389 LOC104211391 LOC104211432 LOC104211436 LOC104211458 LOC104211589 LOC104211658 LOC104211680 LOC104211702 LOC104211822 LOC104211823 LOC104211842 LOC104211888 LOC104211921 LOC104211984 LOC104211991 LOC104212010 LOC104212014 LOC104212072 LOC104212138 LOC104212293 LOC104212334 LOC104212380 LOC104212516 LOC104212571
LOC104212615 LOC104212621 LOC104212655 LOC104212707 LOC104212726 LOC104212815 LOC104212819 LOC104212823 LOC104212849 LOC104212911 LOC104213003 LOC104213236 LOC104213282 LOC104213294 LOC104213333 LOC104213452 LOC104213462 LOC104213565 LOC104213572 LOC104213585 LOC104213687 LOC104213720 LOC104213722 LOC104213740 LOC104213764
LOC104213945 LOC104213982 LOC104214033 LOC104214112 LOC104214184 LOC104214372 LOC104214406 LOC104214483 LOC104214607 LOC104214668 LOC104214710 LOC104214781 LOC104214799 LOC104214848 LOC104214876 LOC104215116 LOC104215203 LOC104215207 LOC104215255 LOC104215344 LOC104215463 LOC104215586 LOC104215590 LOC104215686 LOC104215899
LOC104215932 LOC104215984 LOC104215993 LOC104215999 LOC104216005 LOC104216018 LOC104216318 LOC104216351 LOC104216454 LOC104216478 LOC104216701 LOC104216760 LOC104216777 LOC104216844 LOC104216875 LOC104216937 LOC104217086 LOC104217190 LOC104217207 LOC104217220 LOC104217229 LOC104217230 LOC104217414 LOC104217512 LOC104217590
LOC104217694 LOC104217773 LOC104217950 LOC104217970 LOC104218020 LOC104218147 LOC104218451 LOC104218510 LOC104218568 LOC104218860 LOC104219006 LOC104219031 LOC104219037 LOC104219238 LOC104219303 LOC104219382 LOC104219444 LOC104219455 LOC104219550 LOC104219561 LOC104219566 LOC104219586 LOC104219771 LOC104219940 LOC104219960
LOC104220040 LOC104220059 LOC104220136 LOC104220168 LOC104220324 LOC104220488 LOC104220733 LOC104220736 LOC104220741 LOC104220833 LOC104220835 LOC104220915 LOC104220956 LOC104220978 LOC104221061 LOC104221062 LOC104221111 LOC104221170 LOC104221225 LOC104221266 LOC104221301 LOC104221372 LOC104221400 LOC104221445 LOC104221553
LOC104221863 LOC104221935 LOC104222060 LOC104222138 LOC104222352 LOC104222374 LOC104222391 LOC104222497 LOC104222593 LOC104222594 LOC104222811 LOC104222885 LOC104222956 LOC104223005 LOC104223052 LOC104223096 LOC104223122 LOC104223123 LOC104223275 LOC104223277 LOC104223304 LOC104223446 LOC104223450 LOC104223777 LOC104223894
LOC104223964 LOC104224032 LOC104224054 LOC104224077 LOC104224126 LOC104224158 LOC104224165 LOC104224220 LOC104224241 LOC104224252 LOC104224388 LOC104224465 LOC104224509 LOC104224615 LOC104224884 LOC104224976 LOC104224998 LOC104225840 LOC104225871 LOC104225945 LOC104225949 LOC104225958 LOC104225960 LOC104225993 LOC104226096
LOC104226256 LOC104226398 LOC104226438 LOC104226541 LOC104226573 LOC104226639 LOC104226680 LOC104226681 LOC104226692 LOC104226726 LOC104226778 LOC104226804 LOC104226934 LOC104227081 LOC104227088 LOC104227114 LOC104227205 LOC104227256 LOC104227383 LOC104227433 LOC104227497 LOC104227546 LOC104227574 LOC104227593 LOC104227596
LOC104227605 LOC104227625 LOC104227655 LOC104227720 LOC104227929 LOC104228055 LOC104228120 LOC104228141 LOC104228157 LOC104228212 LOC104228374 LOC104228413 LOC104228504 LOC104228731 LOC104228871 LOC104228954 LOC104228996 LOC104229008 LOC104229106 LOC104229262 LOC104229337 LOC104229407 LOC104229538 LOC104229541 LOC104229582
LOC104229602 LOC104229670 LOC104229696 LOC104229739 LOC104229752 LOC104229986 LOC104230026 LOC104230061 LOC104230206 LOC104230412 LOC104230462 LOC104230574 LOC104230662 LOC104230708 LOC104230757 LOC104230775 LOC104230899 LOC104231116 LOC104231251 LOC104231286 LOC104231395 LOC104231413 LOC104231526 LOC104231607 LOC104231780
LOC104231815 LOC104231895 LOC104231948 LOC104232069 LOC104232108 LOC104232111 LOC104232260 LOC104232419 LOC104232448 LOC104232485 LOC104232543 LOC104232581 LOC104232606 LOC104232634 LOC104232747 LOC104232754 LOC104232872 LOC104233045 LOC104233059 LOC104233075 LOC104233114 LOC104233221 LOC104233240 LOC104233264 LOC104233387
LOC104233678 LOC104233772 LOC104233979 LOC104233993 LOC104234031 LOC104234225 LOC104234274 LOC104234428 LOC104234506 LOC104234555 LOC104234682 LOC104234724 LOC104234746 LOC104234844 LOC104234915 LOC104234924 LOC104234984 LOC104234996 LOC104235175 LOC104235213 LOC104235227 LOC104235305 LOC104235358 LOC104235569 LOC104235570
LOC104235605 LOC104235668 LOC104235670 LOC104235708 LOC104235729 LOC104235841 LOC104235853 LOC104235880 LOC104235993 LOC104236023 LOC104236060 LOC104236073 LOC104236077 LOC104236081 LOC104236625 LOC104236659 LOC104236684 LOC104236720 LOC104236727 LOC104236860 LOC104236893 LOC104236897 LOC104236928 LOC104237046 LOC104237257
LOC104237348 LOC104237368 LOC104237376 LOC104237396 LOC104237545 LOC104237566 LOC104237663 LOC104237758 LOC104237761 LOC104237784 LOC104237846 LOC104238004 LOC104238042 LOC104238101 LOC104238126 LOC104238151 LOC104238228 LOC104238340 LOC104238405 LOC104238422 LOC104238625 LOC104238638 LOC104238640 LOC104238711 LOC104238795
LOC104238893 LOC104238916 LOC104238926 LOC104239063 LOC104239253 LOC104239311 LOC104239327 LOC104239390 LOC104239394 LOC104239399 LOC104239640 LOC104239894 LOC104239913 LOC104239922 LOC104240004 LOC104240066 LOC104240164 LOC104240209 LOC104240369 LOC104240386 LOC104240513 LOC104240534 LOC104240550 LOC104240575 LOC104240592
LOC104240625 LOC104240808 LOC104240829 LOC104240842 LOC104240909 LOC104241096 LOC104241125 LOC104241188 LOC104241295 LOC104241341 LOC104241438 LOC104241456 LOC104241588 LOC104241653 LOC104241683 LOC104241734 LOC104241743 LOC104241777 LOC104241803 LOC104241817 LOC104241838 LOC104241869 LOC104241938 LOC104242010 LOC104242019
LOC104242128 LOC104242283 LOC104242295 LOC104242488 LOC104242596 LOC104242621 LOC104242708 LOC104242982 LOC104243084 LOC104243091 LOC104243169 LOC104243191 LOC104243212 LOC104243521 LOC104243560 LOC104243562 LOC104243572 LOC104243626 LOC104243658 LOC104243733 LOC104243750 LOC104243778 LOC104243804 LOC104243841 LOC104243924
LOC104243964 LOC104244007 LOC104244112 LOC104244196 LOC104244224 LOC104244270 LOC104244324 LOC104244354 LOC104244368 LOC104244420 LOC104244464 LOC104244489 LOC104244498 LOC104244503 LOC104244577 LOC104244626 LOC104244723 LOC104244761 LOC104244791 LOC104244804 LOC104244809 LOC104244841 LOC104244912 LOC104245017 LOC104245027
LOC104245057 LOC104245189 LOC104245276 LOC104245364 LOC104245460 LOC104245480 LOC104245606 LOC104245752 LOC104245924 LOC104246149 LOC104246162 LOC104246231 LOC104246313 LOC104246403 LOC104246443 LOC104246469 LOC104246473 LOC104246545 LOC104246652 LOC104246670 LOC104246760 LOC104246818 LOC104246872 LOC104247169 LOC104247263
LOC104247347 LOC104247406 LOC104247422 LOC104247483 LOC104247545 LOC104247616 LOC104247687 LOC104247702 LOC104247764 LOC104247816 LOC104247921 LOC104247922 LOC104247971 LOC104248023 LOC104248027 LOC104248135 LOC104248204 LOC104248277 LOC104248329 LOC104248337 LOC104248348 LOC104248408 LOC104248433 LOC104248463 LOC104248488
LOC104248533 LOC104248614 LOC104248664 LOC104248832 LOC104248841 LOC104248916 LOC104248952 LOC104248955 LOC104249070 LOC104249207 LOC104249281 LOC104249309 LOC104249369 LOC104249384 LOC104249393 LOC104249395 LOC104249400 LOC104249560 LOC104249753 LOC104249848 LOC104249849 LOC104250010 LOC104250073 TRNAA-CGC TRNAK-CUU
TRNAK-UUU TRNAM-CAU TRNAN-GUU TRNAP-UGG TRNAS-AGA TRNAV-AAC TRNAW-CCA

Regulon: LOC104222781 targets
